# Bacterial chemotaxis - Borrelia venezuelensis
KEGG pathway bvw02030
Organism: Borrelia venezuelensis (Prokaryotes > Bacteria > Spirochaetota > Borrelia)
Projected from a reference pathway through KEGG orthologs, so not all of it need apply to this organism.
Class: Cellular Processes > Cell motility

Interactions and regulation (reference wiring, genes placed by orthology):
Key: -> activation, -| inhibition, => induced expression, =| repressed expression, --- binding, -+- dissociation, ..> indirect effect, -/- lost interaction, ... state change.
bvRMA01_000568 [cheA]/bvRMA01_000673 [cheA] -> bvRMA01_000551 [cheY]/bvRMA01_000571 [cheY]/bvRMA01_000676 [cheY]; bvRMA01_000405 [cheB]/bvRMA01_000569 [cheB] (phosphorylation)
bvRMA01_000405 [cheB]/bvRMA01_000569 [cheB] -> bvRMA01_000579 [mcp] group (bvRMA01_000579 [mcp], bvRMA01_000596 [mcp], bvRMA01_000597 [mcp], bvRMA01_000684 [mcp], bvRMA01_000685 [mcp]) (demethylation, inhibition)
bvRMA01_000579 [mcp] group -> the complex of bvRMA01_000310 [cheW]/bvRMA01_000566 [cheW]/bvRMA01_000674 [cheW] + bvRMA01_000568 [cheA]/bvRMA01_000673 [cheA]
bvRMA01_000551 [cheY]/bvRMA01_000571 [cheY]/bvRMA01_000676 [cheY] ..> the complex of fliN + fliM + fliG/bvRMA01_000216 [fliG]
the complex of fliN + fliM + fliG/bvRMA01_000216 [fliG] ..> motB
bvRMA01_000606 [cheD] -> bvRMA01_000579 [mcp] group
bvRMA01_000040 [cheR]/bvRMA01_000404 [cheR] -> bvRMA01_000579 [mcp] group (methylation, inhibition)
bvRMA01_000675 [cheX] -| bvRMA01_000551 [cheY]/bvRMA01_000571 [cheY]/bvRMA01_000676 [cheY] (dephosphorylation)
fliN -| bvRMA01_000551 [cheY]/bvRMA01_000571 [cheY]/bvRMA01_000676 [cheY] (dephosphorylation)

Genes:
bvRMA01_000579: chemotaxis protein [K03406]
bvRMA01_000596: methyl-accepting chemotaxis protein [K03406]
bvRMA01_000597: methyl-accepting chemotaxis protein [K03406]
bvRMA01_000684: methyl-accepting chemotaxis protein [K03406]
bvRMA01_000685: methyl-accepting chemotaxis protein [K03406]
bvRMA01_000568: chemotaxis protein CheA [K03407; EC 2.7.13.3]
bvRMA01_000673: chemotaxis protein CheW [K03407; EC 2.7.13.3]
bvRMA01_000310: chemotaxis protein CheW [K03408]
bvRMA01_000566: chemotaxis protein CheW [K03408]
bvRMA01_000674: chemotaxis protein CheW [K03408]
bvRMA01_000551: response regulator [K03413]
bvRMA01_000571: response regulator [K03413]
bvRMA01_000676: response regulator [K03413]
bvRMA01_000675: chemotaxis protein CheX [K03409]
bvRMA01_000405: chemotaxis protein CheB [K03412; EC 3.1.1.61, 3.5.1.44]
bvRMA01_000569: chemotaxis protein CheB [K03412; EC 3.1.1.61, 3.5.1.44]
bvRMA01_000606: chemoreceptor glutamine deamidase CheD [K03411; EC 3.5.1.44]
bvRMA01_000040: protein-glutamate O-methyltransferase [K00575; EC 2.1.1.80]
bvRMA01_000404: protein-glutamate O-methyltransferase CheR [K00575; EC 2.1.1.80]
bvRMA01_000216: flagellar motor switch protein FliG [K02410]
fliG (bvRMA01_000288): flagellar motor switch protein FliG [K02410]
fliM (bvRMA01_000276): flagellar motor switch protein FliM [K02416]
fliN (bvRMA01_000275): flagellar motor switch protein FliN [K02417]
bvRMA01_000279: motility protein
motB (bvRMA01_000278): flagellar motor protein MotB [K02557]
